Pathway: Pentose and glucuronate interconversions - Comamonas serinivorans
KEGG pathway cser00040
Organism: Comamonas serinivorans (Prokaryotes > Bacteria > Betaproteobacteria > Comamonas)
Projected from a reference pathway through KEGG orthologs, so not all of it need apply to this organism.
Class: Metabolism > Carbohydrate metabolism

Reactions:
  UDP-glucose <=> UDP-glucuronate. UDP-glucose + H2O + 2 NAD+ <=> UDP-glucuronate + 2 NADH + 2 H+ (R00286, EC 1.1.1.22). Catalysed by UDPglucose 6-dehydrogenase: CCO03_04665.
  D-Glucose 1-phosphate => UDP-glucose. UTP + D-Glucose 1-phosphate <=> Diphosphate + UDP-glucose (R00289, EC 2.7.7.9). Catalysed by UTP--glucose-1-phosphate uridylyltransferase: CCO03_06060.
  D-Ribulose 5-phosphate <=> D-Xylulose 5-phosphate (R01529, EC 5.1.3.1). Catalysed by ribulose-phosphate 3-epimerase: CCO03_02555.

Compounds on the reference map, across all species:
Pyruvate; 2-Oxoglutarate; UDP-glucose; D-Glucose 1-phosphate; Glycerone phosphate; Glycerol; UDP-glucuronate; D-Xylose; D-Glucuronate; D-Ribulose 5-phosphate; 2-Dehydro-3-deoxy-D-gluconate; D-Arabinose; D-Xylulose 5-phosphate; L-Arabinose; Glycolaldehyde; D-Ribulose; D-Xylulose; L-Xylulose; D-Galacturonate; Xylitol; 2,5-Dioxopentanoate; Pectate; Ribitol; D-Lyxose; D-Xylonate; L-Ribulose; D-Mannonate; L-Arabitol; D-Tagaturonate; 3-Dehydro-L-gulonate; Pectin; CDP-ribitol; L-Gulonate; D-Altronate; D-Fructuronate; D-Ribitol 5-phosphate; L-Ribulose 5-phosphate; L-Lyxose; D-Arabitol; D-Xylonolactone; Digalacturonate; L-Glyceraldehyde; D-Xylono-1,4-lactone; beta-D-Glucuronoside; L-Xylulose 5-phosphate; 2-Dehydro-3-deoxy-D-xylonate; 5-Dehydro-4-deoxy-D-glucuronate; (4S)-4,6-Dihydroxy-2,5-dioxohexanoate; (4R,5S)-4,5,6-Trihydroxy-2,3-dioxohexanoate; D-Glucuronate 1-phosphate; L-Xylonate; L-Lyxonate; 4-(4-Deoxy-alpha-D-gluc-4-enuronosyl)-D-galacturonate; L-Xylulose 1-phosphate; 3-Dehydro-L-gulonate 6-phosphate; L-Galactonate; 2-Dehydro-3-deoxy-L-galactonate; D-Ribulose 1-phosphate; 4-Deoxy-L-threo-hex-4-enopyranuronate

Related pathways:
  Glycolysis / Gluconeogenesis; Citrate cycle (TCA cycle); Pentose phosphate pathway; Galactose metabolism; Ascorbate and aldarate metabolism; Amino sugar and nucleotide sugar metabolism; Glycerolipid metabolism; Inositol phosphate metabolism; Riboflavin metabolism
